Isopentenyl diphosphate biosynthesis via DXP pathway in Tolumonas auensis DSM 9187

Class: Isoprenoid biosynthesis. Proteins placed by automatic annotation (unreviewed entries).

Sub-pathway: isopentenyl diphosphate from 1-deoxy-D-xylulose 5-phosphate
Step 4 of 6: 2-C-methyl-D-erythritol 2,4-cyclodiphosphate synthase (EC 4.6.1.12). Genes: ispF (Tola_2739, C4LBQ8)
  4-CDP-2-C-methyl-D-erythritol 2-phosphate = 2-C-methyl-D-erythritol 2,4-cyclic diphosphate + CMP [RHEA:23864]
Step 5 of 6: (E)-4-hydroxy-3-methylbut-2-enyl-diphosphate synthase (flavodoxin) (EC 1.17.7.3). Genes: ispG (Tola_0888, C4LC37)
  (2E)-4-hydroxy-3-methylbut-2-enyl diphosphate + oxidized [flavodoxin] + H2O + 2 H(+) = 2-C-methyl-D-erythritol 2,4-cyclic diphosphate + reduced [flavodoxin] [RHEA:43604]
